Organism: Fusarium austroafricanum. Proteins placed by automatic annotation (unreviewed entries).

Sub-pathway: 2-hydroxy-3-oxobutyl phosphate from D-ribulose 5-phosphate
Step 1 of 1: 3,4-dihydroxy-2-butanone-4-phosphate synthase (EC 4.1.99.12). Genes: F53441_4567 (A0A8H4P0K5)
  D-ribulose 5-phosphate = (2S)-2-hydroxy-3-oxobutyl phosphate + formate + H(+) [RHEA:18457]

Sub-pathway: riboflavin from 2-hydroxy-3-oxobutyl phosphate and 5-amino-6-(D-ribitylamino)uracil
Step 1 of 2: 6,7-dimethyl-8-ribityllumazine synthase (EC 2.5.1.78). Genes: F53441_9746 (A0A8H4KAC6)
  (2S)-2-hydroxy-3-oxobutyl phosphate + 5-amino-6-(D-ribitylamino)uracil = 6,7-dimethyl-8-(1-D-ribityl)lumazine + phosphate + 2 H2O + H(+) [RHEA:26152]

Pathway: riboflavin biosynthesis (cofactor biosynthesis) in Fusarium austroafricanum.
